jasmonoyl-L-isoleucine inactivation

Organism: Zea mays CML277
Source: MaizeGDB_E2P2_CML277 E2P2 pathway table (computationally predicted pathway/genome database)

Reaction steps:
1. (+)-7-epi-jasmonoyl-L-isoleucine + NADPH + dioxygen + H+ => (+)-7-epi-12-hydroxyjasmonoyl-L-isoleucine + NADP+ + H2O (EC 1.14.13; RXN-12421)
   enzyme: enzyme, encoded by Zm00024ab010000, Zm00024ab092600, Zm00024ab143610, Zm00024ab172680, Zm00024ab292270, Zm00024ab383650
2. (+)-7-epi-12-hydroxyjasmonoyl-L-isoleucine + a reduced [NADPH-hemoprotein reductase] + dioxygen => (+)-7-epi-12-oxojasmonoyl-L-isoleucine + an oxidized [NADPH-hemoprotein reductase] + 2 H2O (RXN-18479)
   no enzyme is linked to this step in the database
3. (+)-7-epi-12-oxojasmonoyl-L-isoleucine + a reduced [NADPH-hemoprotein reductase] + dioxygen => (+)-7-epi-12-hydroxy-12-oxojasmonoyl-L-isoleucine + H2O + an oxidized [NADPH-hemoprotein reductase] + H+ (RXN-18480)
   no enzyme is linked to this step in the database
4. (+)-7-epi-12-hydroxyjasmonoyl-L-isoleucine + H2O => cis-tuberonic acid + L-isoleucine (EC 3.5.1.127; RXN-18481)
   enzyme: jasmonoyl-L-amino acid hydrolase, encoded by Zm00024ab078370, Zm00024ab158030, Zm00024ab162670, Zm00024ab229220, Zm00024ab369120
   follows step 1
5. UDP-α-D-glucose + cis-tuberonic acid => cis-tuberonic acid glucoside + UDP + H+ (EC 2.4.1.-; RXN-18482)
   no enzyme is linked to this step in the database
6. tuberonic acid + 3'-phosphoadenylyl-sulfate => adenosine 3',5'-bisphosphate + a 12-hydroxyjasmonate sulfate + H+ (EC 2.8.2; RXN-10451)
   enzyme: enzyme, encoded by Zm00024ab124570, Zm00024ab190730
   follows step 4

Genes (13): Zm00024ab010000, Zm00024ab092600, Zm00024ab143610, Zm00024ab172680, Zm00024ab292270, Zm00024ab383650, Zm00024ab078370, Zm00024ab158030, Zm00024ab162670, Zm00024ab229220, Zm00024ab369120, Zm00024ab124570, Zm00024ab190730

Identifier: PWY-7859
Pathway class: Metabolite Inactivation
Linked pathways: (+)-7-epi-jasmonoyl-L-isoleucine -> jasmonoyl-amino acid conjugates biosynthesis I
Expected taxonomic range: Viridiplantae
Expected taxonomic range: Viridiplantae
References: PMID 27459369, 17995915, 21576464, 25210037, 24467969, 12637544

Summary (from the reference record of this pathway):
Jasmonates, including the conjugate jasmonoyl-L-isoleucine (JA-ILe), are an important class of compounds, related to jasmonic acid, found in many, if not all, plant species. These compounds may participate in a number of biological processes including resistance to herbivores and some pathogens, senescence, reproductive development, and protection against ozone [PMID 16807821, 17513307, 19025383]. The hormonal action of jasmonate is controlled by the precise balance between its biosynthesis and inactivation. One of the main inactivation pathways is the oxidation of jasmonoyl-L-isoleucine at the C-12 position. Three successive oxidation steps, catalyzed by cytochromes P450 CYP94B3 and CYP94C1, can convert the compound to (+)-7-epi-12-hydroxyjasmonoyl-L-isoleucine (12-OHJA), (+)-7-epi-12-oxojasmonoyl-L-isoleucine and (+)-7-epi-12-hydroxy-12-oxojasmonoyl-L-isoleucine [PMID 22215670, 26164240]. The biological role of 12-OHJA is ambiguous. It has been shown to induce tuber formation in potatoes. It appears not to effect root growth and germination in tomato [PMID 17995915], although it does prompt distinct sets of transcriptional changes in that plant [PMID 17995915]. 12OH-JA-Ile is less effective than JA-Ile in promoting COI1-JAZ interaction, although it still maintains some activity as a receptor ligand [PMID 21576464]. 12COOH-JA-Ile, on the other hand, is completely inactive in promoting COI1-JAZ interaction [PMID 25210037]. A branching point exists at the level of (+)-7-epi-12-hydroxyjasmonoyl-L-isoleucine due to the action of hydrolases encoded by the ILL4 and ILL6 genes, which liberate the isoleucyl group, generating cis-tuberonic acid, which so far appears to be inactive. cis-tuberonic acid is known to be sulfated into a 12-hydroxyjasmonate sulfate (12-OHJA) [PMID 17995915] and glucosylated into cis-tuberonic acid glucoside [PMID 24467969]. No biological activity has been attributed to the sulfated 12-OHJA derivative. Unlike methyl JA, a 12-hydroxyjasmonate sulfate does not inhibit germination or root elongation in tomato seedlings [PMID 17995915]. Its fate is also not clear, but it is not likely to be a hydrolyzable storage form of hydroxyjasmonate because the Arabidopsis genome is not predicted to encode sulfatases [PMID 12637544].
